Coenzyme A biosynthesis in Pyrobaculum islandicum DSM 4184

Class: Cofactor biosynthesis. Proteins placed by automatic annotation (unreviewed entries).

Sub-pathway: CoA from (R)-pantothenate
Step 3 of 5: phosphopantothenoylcysteine decarboxylase (EC 4.1.1.36); phosphopantothenate--cysteine ligase (CTP) (EC 6.3.2.5). Genes: coaBC (Pisl_1313, A1RU44)
  N-[(R)-4-phosphopantothenoyl]-L-cysteine + H(+) = (R)-4'-phosphopantetheine + CO2 [RHEA:16793]
  (R)-4'-phosphopantothenate + L-cysteine + CTP = N-[(R)-4-phosphopantothenoyl]-L-cysteine + CMP + diphosphate + H(+) [RHEA:19397]
Step 4 of 5: pantetheine-phosphate adenylyltransferase (EC 2.7.7.3). Genes: coaD (Pisl_1145, A1RTN4)
  (R)-4'-phosphopantetheine + ATP + H(+) = 3'-dephospho-CoA + diphosphate [RHEA:19801]

Not placed at a step:
Member: 2-dehydropantoate 2-reductase (EC 1.1.1.169). Genes: Pisl_1363 (A1RU93)
  (R)-pantoate + NADP(+) = 2-dehydropantoate + NADPH + H(+) [RHEA:16233]
  (R)-pantoate + NAD(+) = 2-dehydropantoate + NADH + H(+) [RHEA:61292]
Member: 4-phosphopantoate--beta-alanine ligase (EC 6.3.2.36). Genes: Pisl_1361 (A1RU91)
  (R)-4-phosphopantoate + beta-alanine + ATP = (R)-4'-phosphopantothenate + AMP + diphosphate + H(+) [RHEA:27930]
Member: pantoate kinase (EC 2.7.1.169). Genes: Pisl_1364 (A1RU94)
  (R)-pantoate + ATP = (R)-4-phosphopantoate + ADP + H(+) [RHEA:28246]
